1-deoxy-D-xylulose 5-phosphate biosynthesis in Gimesia fumaroli

Class: Metabolic intermediate biosynthesis. Proteins placed by automatic annotation (unreviewed entries).

Sub-pathway: 1-deoxy-D-xylulose 5-phosphate from D-glyceraldehyde 3-phosphate and pyruvate
Step 1 of 1: 1-deoxy-D-xylulose-5-phosphate synthase (EC 2.2.1.7). Genes: dxs_1 (Enr17x_13720, A0A518I8D1)
  D-glyceraldehyde 3-phosphate + pyruvate + H(+) = 1-deoxy-D-xylulose 5-phosphate + CO2 [RHEA:12605]
